L-tryptophan biosynthesis in Rhynchosporium secalis

Class: Amino-acid biosynthesis. Proteins placed by automatic annotation (unreviewed entries).

Sub-pathway: L-tryptophan from chorismate
Step 4 of 5: indole-3-glycerol-phosphate synthase (EC 4.1.1.48); phosphoribosylanthranilate isomerase (EC 5.3.1.24); anthranilate synthase (EC 4.1.3.27). Genes: RSE6_08160 (A0A1E1MEQ9)
  1-(2-carboxyphenylamino)-1-deoxy-D-ribulose 5-phosphate + H(+) = (1S,2R)-1-C-(indol-3-yl)glycerol 3-phosphate + CO2 + H2O [RHEA:23476]
  N-(5-phospho-beta-D-ribosyl)anthranilate = 1-(2-carboxyphenylamino)-1-deoxy-D-ribulose 5-phosphate [RHEA:21540]
  chorismate + L-glutamine = anthranilate + pyruvate + L-glutamate + H(+) [RHEA:21732]
Step 5 of 5: tryptophan synthase (EC 4.2.1.20). Genes: RSE6_04086 (A0A1E1M4D7)
  (1S,2R)-1-C-(indol-3-yl)glycerol 3-phosphate + L-serine = D-glyceraldehyde 3-phosphate + L-tryptophan + H2O [RHEA:10532]

Not placed at a step:
Other members. Genes: RSE6_04219 (A0A1E1M4R6)
